Sulfur metabolism in Streptococcus vaginalis
Subsystem of 2748301.3 (emmamglass/ProbioticsAndWomensHealth), a genome-scale metabolic model of Streptococcus vaginalis. It holds 4 reactions and 4 genes.
The model file names no subsystems; reactions are grouped by the subsystem or pathway that their identifiers have in BiGG, VMH, KEGG or MetaCyc, so a group may be only a fragment of its pathway.
The model names genes by KEGG entries, such as frc:KX01_414. These are probably homologs, not this organism's own genes.

1. thiosulfate:cyanide sulfurtranserase, EC 2.8.1.1
   HCN + H2S2O3 <-> Thiocyanate + Sulfite + H+  (cytosol)
   Genes: frc:KX01_414

2. alkanesulfonate, reduced-FMN:oxygen oxidoreductase, EC 1.14.14.5
   Alkanesulfonate + O2 + FMNH2 <-> H2O + FMN + Sulfite + RCHO  (cytosol)
   Genes: pam:PANA_1376

3. 3'-Phospho-5'-Adenylyl Sulfate 3'-Phosphohydrolase, EC 3.1.3.7
   H2O + 3-phosphoadenylylsulfate -> Phosphate + APS  (cytosol)
   Genes: sang:SAIN_1238 or roc:HF520_08895

4. L-Homocysteine Hydrogen-Sulfide-Lyase (Deaminating; 2-Oxobutanoate-Forming), EC 4.4.1.2
   H2O + Homocysteine -> NH3 + H+ + 2-Oxobutyrate + H2S  (cytosol)

Genes: frc:KX01_414, sang:SAIN_1238, roc:HF520_08895, pam:PANA_1376